One subsystem of EMBL GEMs Sphingomonas haloaromaticamans P3, a genome-scale metabolic model of Sphingomonas haloaromaticamans P3: 3 reactions and 6 genes.
The model file names no subsystems; reactions are grouped by the subsystem or pathway that their identifiers have in BiGG, VMH, KEGG or MetaCyc, so a group may be only a fragment of its pathway.

- ATP + N2-Formyl-N1-(5-phospho-D-ribosyl)glycinamide + L-Glutamine + H2O => ADP + 2-(Formamido)-N1-(5-phospho-D-ribosyl)acetamidine + L-Glutamate + 2 H+ + Phosphate in the cytosol. Phosphoribosylformylglycinamidine synthase (EC 6.3.5.3), encoded by WP_015460236.1 and WP_015460237.1 and WP_070934469.1.
- ATP + 2-(Formamido)-N1-(5-phospho-D-ribosyl)acetamidine => ADP + 5-amino-1-(5-phospho-D-ribosyl)imidazole + H+ + Phosphate in the cytosol. Phosphoribosylaminoimidazole synthetase (EC 6.3.3.1), encoded by WP_070933654.1.
- 2 H2O + O2 + Urate => Allantoin + CO2 + Hydrogen peroxide in the cytosol. Uricase (EC 1.7.3.3), encoded by WP_070932384.1 or WP_070935439.1.

Subsystem: Nucleotides and nucleic acids